Streptococcus pneumoniae P1031
==============================

Carbohydrate-active enzymes of this genome, by CAZy family (locus or protein name [GenBank protein]).
Taxonomy ID: 488223
Lineage: cellular organisms; Bacteria; Bacillati; Bacillota; Bacilli; Lactobacillales; Streptococcaceae; Streptococcus; Streptococcus pneumoniae
Glycoside Hydrolases (GH) in 40 proteins; GlycosylTransferases (GT) in 18 proteins; Polysaccharide Lyases (PL) in 2 proteins; Carbohydrate Esterases (CE) in 3 proteins; Carbohydrate-Binding Modules (CBM) in 14 proteins

GH1 (6): SPP_0594 [ACO22019.1]; SPP_2058 [ACO20496.1]; SPP_1227 (Lacg2) [ACO21988.1]; SPP_0502 (Lacg1) [ACO20284.1]; SPP_0315 [ACO21553.1]; SPP_0746 (fragment) [ACO21897.1]
GH2+CBM71+CBM71 (1): SPP_0665 [ACO20620.1]
GH13 (4): SPP_1883 (TreC) [ACO22163.1]; SPP_0377 [ACO21465.1]; SPP_1899 [ACO20167.1]; SPP_1401 [ACO20564.1]
GH20 (1): SPP_2192 [ACO21727.1]
GH20+GH20 (1): SPP_0122 [ACO21413.1]
GH23 (2): SPP_1158 [ACO20860.1]; SPP_1032 [ACO21167.1]
GH25 (2): SPP_1596 [ACO20881.1]; SPP_0993 [ACO21982.1]
GH29 (1): SPP_2197 [ACO21591.1]
GH31 (1): SPP_0348 [ACO22216.1]
GH32 (2): SPP_1793 [ACO21806.1]; SPP_1740 [ACO20425.1]
GH35 (1): SPP_0124 [ACO20238.1]
GH36 (1): SPP_1904 [ACO20261.1]
GH38 (1): SPP_2194 [ACO20830.1]
GH73 (1): SPP_0971 [ACO20721.1]
GH77 (1): SPP_2161 (MalQ) [ACO22008.1]
GH85+CBM32 (1): SPP_0520 [ACO20310.1]
GH88 (1): SPP_0357 [ACO22103.1]
GH92 (1): SPP_2196 [ACO22046.1]
GH95 (2): SPP_2211 [ACO20782.1]; SPP_1673 [ACO21884.1]
GH98+CBM47+CBM47+CBM47 (1): SPP_2210 [ACO21560.1]
GH101+CBM32 (1): SPP_0406 [ACO21668.1]
GH125 (1): SPP_2195 [ACO20374.1]
GH185 (1): SPP_0500 [ACO21481.1]
GT2 (3): SPP_1385 [ACO21974.1]; SPP_0161 [ACO20920.1]; SPP_1627 [ACO20665.1]
GT4 (5): SPP_1081 [ACO20334.1]; SPP_1386 [ACO20154.1]; SPP_1082 [ACO20895.1]; SPP_0389 [ACO20863.1]; SPP_0387 [ACO21787.1]
GT5 (1): SPP_1129 [ACO21805.1]
GT8 (1): SPP_0471 (fragment) [ACO20787.1]
GT28 (1): SPP_0708 [ACO22012.1]
GT35 (1): SPP_2160 [ACO20658.1]
GT51 (3): SPP_0407 [ACO20315.1]; SPP_2048 [ACO21607.1]; SPP_2154 [ACO21261.1]
GT119 (2): SPP_1073 [ACO20436.1]; SPP_0812 [ACO20338.1]
GT121 (1): SPP_1898 [ACO21960.1]
PL12 (1): SPP_0362 [ACO20582.1]
CE4 (1): SPP_1500 [ACO20258.1]
CE7 (1): SPP_1712 [ACO20260.1]
CE9 (1): SPP_2094 (NagA) [ACO20865.1]
CBM40+GH33 (1): neuraminidase [ACO21301.1]
CBM40+GH33+GH33 (1): SPP_1704 [ACO21913.1]
CBM41+CBM41+CBM48+GH13 (1): SPP_0319 [ACO20185.1]
CBM41+CBM48+GH13 (1): SPP_1123 (PulA) [ACO20888.1]
CBM47 (1): SPP_0839 (fragment) [ACO20941.1]
CBM48+GH13 (1): SPP_1126 (GlgB) [ACO21746.1]
CBM50 (1): SPP_0167 [ACO22051.1]
CBM70+PL8 (1): SPP_0350 [ACO21275.1]